Phosphatidylethanolamine biosynthesis in Mesorhizobium atlanticum

Class: Phospholipid metabolism. Proteins placed by automatic annotation (unreviewed entries).

Sub-pathway: phosphatidylethanolamine from CDP-diacylglycerol
Step 2 of 2: phosphatidylserine decarboxylase (EC 4.1.1.65). Genes: psd (DPM35_02025, A0A330GXY0)
  a 1,2-diacyl-sn-glycero-3-phospho-L-serine + H(+) = a 1,2-diacyl-sn-glycero-3-phosphoethanolamine + CO2 [RHEA:20828]
